Arginine biosynthesis II (acetyl cycle)

Organism: Vicia faba var. faba
Source: Plant Reactome R-VFA-1119622; GO: obsolete L-arginine biosynthetic process via ornithine (GO:0042450)

Inferred computationally, by protein orthology, from the curated rice pathway; names of forms and residue numbers follow that pathway's proteins.

Part of: Amino acid biosynthesis

Steps, following the curated links (steps without a link are placed after those that make their inputs):

Step 1: L-Glu converts to NAcGlu
Inputs: L-Glu + Ac-CoA
Outputs: NAcGlu + CoA-SH
Takes place in: plastid stroma
Enzyme or catalyst: Vfaba.Hedin2.R1.1g373800, L-glutamate N-acetyltransferase activity, acting on acetyl-CoA as donor (EC 2.3.1.1)
Where:
  L-Glu = L-glutamate(1-)
  Ac-CoA = acetyl-CoA(4-)
  NAcGlu = N-acetyl-L-glutamic acid
  CoA-SH = coenzyme A(4-)
Leads to: step 2

Step 2: Conversion of NAcGlu to N-acetylglutamyl phosphate
Inputs: NAcGlu + ATP
Outputs: N-acetylglutamyl-phosphate + ADP
Takes place in: plastid stroma
Enzyme or catalyst: Vfaba.Hedin2.R1.2g188640, acetylglutamate kinase activity (EC 2.7.2.8)
Where:
  N-acetylglutamyl-phosphate = N-acetyl-L-gamma-glutamyl phosphate
Leads to: step 3

Step 3: Conversion of N-acetylglutamyl phosphate to N-acetyl-L-glutamate-5-semialdehyde
Inputs: N-acetylglutamyl-phosphate + NADPH
Outputs: N-acetyl-L-glutamate 5-semialdehyde + NADP+ + Pi
Takes place in: plastid stroma
Enzyme or catalyst: Homologues of N-acetyl-gamma-glutamyl-phosphate reductase, N-acetyl-gamma-glutamyl-phosphate reductase (NADP+) activity (EC 1.2.1.38)
Where:
  N-acetyl-L-glutamate 5-semialdehyde = 2-acetamido-5-oxopentanoic acid
  Homologues of N-acetyl-gamma-glutamyl-phosphate reductase = any of Vfaba.Hedin2.R1.3g180280, Vfaba.Hedin2.R1.3g212400
Leads to: step 4

Step 4: Conversion of L-Glu to N-acetyl-L-ornithine
Inputs: L-Glu + N-acetyl-L-glutamate 5-semialdehyde
Outputs: N-acetyl-L-ornithine + 2OG
Takes place in: plastid stroma
Enzyme or catalyst: Vfaba.Hedin2.R1.5g034520, aspartate-semialdehyde dehydrogenase (NADP+) activity (EC 1.2.1.11)
Where:
  N-acetyl-L-ornithine = N(2)-acetyl-L-ornithine
  2OG = 2-oxoglutarate(2-)
Leads to: step 5
Leads on, in another pathway, to: Synthesis of L-Ornithine catalyzed by deacetylase (in Arginine biosynthesis)

Step 5: Synthesis of L-Ornithine catalyzed by acetyltransferase
Inputs: N-acetyl-L-ornithine + L-Glu
Outputs: L-Orn + NAcGlu
Takes place in: plastid stroma
Enzyme or catalyst: Vfaba.Hedin2.R1.3g054400, L-glutamate N-acetyltransferase activity, acting on acetyl-L-ornithine as donor (EC 2.3.1.35)
Where:
  L-Orn = L-ornithinium(1+)
Leads to: step 6
Leads on, in another pathway, to: ornithine carbamoyltransferase (in Proline biosynthesis V (from arginine)); Conversion of L-Ornithine to L-citrulline (in Arginine biosynthesis); ornithine carbamoyltransferase (L-ornithine to L-citrulline) (in Citrulline biosynthesis)

Step 6: Ornithine carbamoyltransferase
Inputs: L-Orn + CAP
Outputs: L-Cit + Pi
Takes place in: plastid stroma
Where:
  CAP = carbamoyl phosphate
  L-Cit = L-citrulline zwitterion

Step 7: Conversion of L-citrulline to L-argininosuccinate
Inputs: L-Asp + L-Cit + ATP
Outputs: N-(L-Arginino)succinate + PPi + adenosine 5'-monophosphate
Takes place in: plastid stroma
Enzyme or catalyst: Vfaba.Hedin2.R1.4g148960, argininosuccinate synthase activity (EC 6.3.4.5)
Where:
  L-Asp = L-aspartate(1-)
  N-(L-Arginino)succinate = (N(omega)-L-arginino)succinate(1-)
Follows, from another pathway: Conversion of L-Ornithine to L-citrulline (in Arginine biosynthesis)

Genes (7): Vfaba.Hedin2.R1.1g373800, Vfaba.Hedin2.R1.2g188640, Vfaba.Hedin2.R1.3g054400, Vfaba.Hedin2.R1.3g180280, Vfaba.Hedin2.R1.3g212400, Vfaba.Hedin2.R1.4g148960, Vfaba.Hedin2.R1.5g034520